DNA replication - Neoundibacterium piscinae
KEGG pathway upi03030
Organism: Neoundibacterium piscinae (Prokaryotes > Bacteria > Betaproteobacteria > Neoundibacterium)
Derived from the reference map by orthology, which does not show that the pathway is active here.
Class: Genetic Information Processing > Replication and repair

[Genes]
dnaQ (EJG51_004690): DNA polymerase III subunit epsilon [K02342; EC 2.7.7.7]
dnaE (EJG51_007695): DNA polymerase III subunit alpha [K02337; EC 2.7.7.7]
EJG51_005555: DNA polymerase III subunit gamma/tau [K02343; EC 2.7.7.7]
holB (EJG51_000685): DNA polymerase III subunit delta' [K02341; EC 2.7.7.7]
EJG51_017180: DNA polymerase III subunit delta [K02340; EC 2.7.7.7]
EJG51_005215: DNA polymerase III subunit chi [K02339; EC 2.7.7.7]
EJG51_013230: DNA polymerase III subunit beta [K02338; EC 2.7.7.7]
EJG51_005360: replicative DNA helicase [K02314; EC 5.6.2.3]
EJG51_007720: DNA primase [K02316; EC 2.7.7.101]
rnhA (EJG51_016815): ribonuclease HI [K03469; EC 3.1.26.4]
rnhB (EJG51_001315): ribonuclease HII [K03470; EC 3.1.26.4]
polA (EJG51_009275): DNA polymerase I [K02335; EC 2.7.7.7]
ligA (EJG51_002735): NAD-dependent DNA ligase LigA [K01972; EC 6.5.1.2]
